Clusters of the STRING functional association network
Organism: Chlamydomonas reinhardtii
Each line gives the genes, then the name.

CHLRE_09g394102v5, CHLRE_09g401515v5, CHLRE_05g244900v5, CHLRE_03g208721v5, ADK1 -> Adenylate kinase activity, and RelA/SpoT
CHLRE_19g751197v5, CHLRE_17g724850v5, CHLRE_16g683500v5, CHLRE_16g679450v5, CHLRE_14g624600v5, CHLRE_14g626500v5, CHLRE_13g573050v5, CHLRE_13g587000v5, CHLRE_13g606850v5, CHLRE_12g495650v5, CHLRE_12g508200v5, NOP56, CHLRE_12g538500v5, CHLRE_12g548000v5, CHLRE_11g478950v5, CHLRE_11g478966v5, CHLRE_10g428750v5, CHLRE_10g438700v5, NOP58, CHLRE_10g442000v5, CHLRE_10g445600v5, CHLRE_10g454100v5, CHLRE_10g461000v5, CHLRE_10g461851v5, CHLRE_10g466250v5, CHLRE_09g394399v5, CHLRE_09g401663v5, CHLRE_08g370601v5, CHLRE_07g332800v5, CHLRE_07g344050v5, CHLRE_07g352251v5, CHLRE_06g249250v5, CHLRE_06g255950v5, CHLRE_06g278175v5, CHLRE_06g289950v5, CHLRE_04g215350v5, CHLRE_04g218300v5, CHLRE_03g159950v5, CHLRE_03g192850v5, CHLRE_03g196850v5, CHLRE_01g021850v5, CHLRE_01g052200v5, CHLRE_01g053288v5, CHLRE_01g068377v5, NOP14, UTP1, NOP1, RNP3, A8IJG8_CHLRE, CHLREDRAFT_223, A8IWK7_CHLRE, CGL43, RCL1, NEP1 -> Small-subunit processome, and rRNA processing in the nucleus and cytosol
CHLRE_16g683500v5, CHLRE_16g679450v5, CHLRE_14g624600v5, CHLRE_13g573050v5, CHLRE_13g587000v5, CHLRE_13g606850v5, CHLRE_12g495650v5, CHLRE_12g508200v5, NOP56, CHLRE_12g538500v5, CHLRE_12g548000v5, CHLRE_11g478950v5, CHLRE_11g478966v5, CHLRE_10g428750v5, CHLRE_10g438700v5, NOP58, CHLRE_10g442000v5, CHLRE_10g445600v5, CHLRE_10g454100v5, CHLRE_10g461000v5, CHLRE_10g466250v5, CHLRE_09g394399v5, CHLRE_09g401663v5, CHLRE_08g370601v5, CHLRE_07g332800v5, CHLRE_07g344050v5, CHLRE_07g352251v5, CHLRE_06g249250v5, CHLRE_06g255950v5, CHLRE_06g278175v5, CHLRE_06g289950v5, CHLRE_04g215350v5, CHLRE_04g218300v5, CHLRE_03g159950v5, CHLRE_03g192850v5, CHLRE_03g196850v5, CHLRE_01g052200v5, CHLRE_01g053288v5, CHLRE_01g068377v5, NOP14, UTP1, NOP1, RNP3, A8IJG8_CHLRE, CHLREDRAFT_223, A8IWK7_CHLRE, RCL1, NEP1 -> Small-subunit processome, and Regulation of transcription by RNA polymerase I
CHLRE_16g683500v5, CHLRE_16g679450v5, CHLRE_13g573050v5, CHLRE_13g587000v5, CHLRE_13g606850v5, CHLRE_12g508200v5, NOP56, CHLRE_12g538500v5, CHLRE_12g548000v5, CHLRE_11g478950v5, CHLRE_11g478966v5, CHLRE_10g428750v5, CHLRE_10g438700v5, NOP58, CHLRE_10g442000v5, CHLRE_10g445600v5, CHLRE_10g454100v5, CHLRE_10g461000v5, CHLRE_10g466250v5, CHLRE_09g394399v5, CHLRE_09g401663v5, CHLRE_08g370601v5, CHLRE_07g332800v5, CHLRE_07g344050v5, CHLRE_07g352251v5, CHLRE_06g249250v5, CHLRE_06g255950v5, CHLRE_06g278175v5, CHLRE_04g215350v5, CHLRE_04g218300v5, CHLRE_03g159950v5, CHLRE_03g192850v5, CHLRE_03g196850v5, CHLRE_01g052200v5, CHLRE_01g068377v5, NOP14, UTP1, NOP1, RNP3, A8IJG8_CHLRE, CHLREDRAFT_223, A8IWK7_CHLRE, NEP1 -> Small-subunit processome, and Regulation of transcription by RNA polymerase I
CHLRE_13g587000v5, CHLRE_13g606850v5, NOP56, CHLRE_12g538500v5, CHLRE_12g548000v5, CHLRE_10g438700v5, NOP58, CHLRE_10g442000v5, CHLRE_10g445600v5, CHLRE_10g454100v5, CHLRE_10g466250v5, CHLRE_09g394399v5, CHLRE_09g401663v5, CHLRE_08g370601v5, CHLRE_07g332800v5, CHLRE_07g344050v5, CHLRE_06g249250v5, CHLRE_06g255950v5, CHLRE_06g278175v5, CHLRE_04g215350v5, CHLRE_03g159950v5, CHLRE_03g192850v5, CHLRE_03g196850v5, CHLRE_01g052200v5, UTP1, NOP1, RNP3, A8IWK7_CHLRE -> Small-subunit processome, and Regulation of transcription by RNA polymerase I
CHLRE_13g587000v5, CHLRE_13g606850v5, NOP56, CHLRE_12g538500v5, CHLRE_12g548000v5, CHLRE_10g438700v5, NOP58, CHLRE_10g442000v5, CHLRE_10g445600v5, CHLRE_10g454100v5, CHLRE_10g466250v5, CHLRE_09g394399v5, CHLRE_08g370601v5, CHLRE_07g344050v5, CHLRE_06g249250v5, CHLRE_06g255950v5, CHLRE_06g278175v5, CHLRE_04g215350v5, CHLRE_03g159950v5, CHLRE_03g192850v5, UTP1, NOP1, RNP3 -> Small-subunit processome, and Bms1/Tsr1-type G domain
CHLRE_13g606850v5, NOP56, CHLRE_12g538500v5, CHLRE_12g548000v5, CHLRE_10g438700v5, NOP58, CHLRE_10g442000v5, CHLRE_10g454100v5, CHLRE_10g466250v5, CHLRE_09g394399v5, CHLRE_08g370601v5, CHLRE_07g344050v5, CHLRE_06g249250v5, CHLRE_06g255950v5, CHLRE_06g278175v5, CHLRE_04g215350v5, NOP1, RNP3 -> Small-subunit processome
CHLRE_13g606850v5, CHLRE_12g538500v5, CHLRE_12g548000v5, CHLRE_10g438700v5, CHLRE_10g442000v5, CHLRE_10g454100v5, CHLRE_10g466250v5, CHLRE_09g394399v5, CHLRE_08g370601v5, CHLRE_07g344050v5, CHLRE_06g255950v5, CHLRE_04g215350v5, RNP3 -> 90S preribosome, and Sas10/Utp3/C1D
CHLRE_13g606850v5, CHLRE_12g538500v5, CHLRE_12g548000v5, CHLRE_10g438700v5, CHLRE_10g442000v5, CHLRE_10g466250v5, CHLRE_07g344050v5, CHLRE_04g215350v5 -> Pwp2p-containing subcomplex of 90S preribosome, and Regulation of transcription by RNA polymerase I
CHLRE_10g454100v5, CHLRE_09g394399v5, CHLRE_08g370601v5, CHLRE_06g255950v5, RNP3 -> Mixed, incl. Sas10/Utp3/C1D, and rRNA primary transcript binding
NOP56, NOP58, CHLRE_06g249250v5, CHLRE_06g278175v5, NOP1 -> Box C/D RNP complex
CHLRE_16g695100v5, CHLRE_16g679200v5, CHLRE_16g674450v5, CHLRE_15g635200v5, CHLRE_15g637761v5, CHLRE_14g618450v5, CHLRE_14g627800v5, CHLRE_13g580050v5, CHLRE_12g489800v5, CHLRE_12g546850v5, CHLRE_12g546770v5, CHLRE_12g540500v5, CHLRE_11g467758v5, CHLRE_11g476950v5, CHLRE_10g439000v5, CHLRE_10g446250v5, CHLRE_10g454025v5, CHLRE_09g400150v5, CHLRE_09g389319v5, CHLRE_07g325762v5, CHLRE_07g337050v5, CHLRE_06g256050v5, CHLRE_06g256100v5, CHLRE_06g259550v5, CHLRE_06g263300v5, CHLRE_06g263602v5, CHLRE_06g297900v5, CHLRE_02g074650v5, CHLRE_02g094250v5, PEX19, CHLRE_01g001350v5, CHLRE_01g011600v5, CHLRE_01g022000v5, CHLRE_01g023400v5, PEX5, A8I2T2_CHLRE, A8IS65_CHLRE, CGL67, A8IYH3_CHLRE, A8J163_CHLRE, A8J1X1_CHLRE, UBC9, A8JBY1_CHLRE, PEX7 -> Microbody membrane, and Mpv17 / PMP22 family
CHLRE_16g683500v5, CHLRE_16g679450v5, CHLRE_13g573050v5, CHLRE_10g428750v5, CHLRE_10g461000v5, CHLRE_04g218300v5, CHLRE_01g068377v5, NOP14, A8IJG8_CHLRE, CHLREDRAFT_223, NEP1 -> Small-subunit processome
CHLRE_16g695100v5, CHLRE_16g679200v5, CHLRE_15g635200v5, CHLRE_15g637761v5, CHLRE_14g618450v5, CHLRE_14g627800v5, CHLRE_13g580050v5, CHLRE_12g489800v5, CHLRE_12g540500v5, CHLRE_11g467758v5, CHLRE_11g476950v5, CHLRE_10g439000v5, CHLRE_10g446250v5, CHLRE_10g454025v5, CHLRE_09g400150v5, CHLRE_09g389319v5, CHLRE_07g325762v5, CHLRE_07g337050v5, CHLRE_06g256050v5, CHLRE_06g256100v5, CHLRE_06g259550v5, CHLRE_06g263300v5, CHLRE_06g263602v5, CHLRE_06g297900v5, CHLRE_02g074650v5, CHLRE_02g094250v5, PEX19, CHLRE_01g001350v5, CHLRE_01g011600v5, CHLRE_01g022000v5, CHLRE_01g023400v5, PEX5, A8I2T2_CHLRE, CGL67, A8IYH3_CHLRE, A8J163_CHLRE, UBC9, A8JBY1_CHLRE, PEX7 -> Microbody membrane, and Mpv17 / PMP22 family
CHLRE_17g697624v5, CHLRE_14g613850v5, RRP46, CHLRE_12g512250v5, CHLRE_12g507250v5, CHLRE_12g500650v5, CHLRE_12g496450v5, CHLRE_10g440900v5, CHLRE_05g242900v5, CHLRE_03g145767v5, RNPH3, CHLRE_03g188200v5, CHLRE_02g117900v5, A8I5Y2_CHLRE, RRP40, RNPH1 -> Nuclear exosome (RNase complex), and Sas10/Utp3/C1D
CHLRE_17g697624v5, RRP46, CHLRE_12g496450v5, CHLRE_10g440900v5, CHLRE_05g242900v5, CHLRE_03g145767v5, RNPH3, CHLRE_03g188200v5, A8I5Y2_CHLRE, RRP40, RNPH1 -> Nuclear RNA surveillance
CHLRE_12g496450v5, CHLRE_10g440900v5, RNPH3, CHLRE_03g188200v5, A8I5Y2_CHLRE, RRP40 -> Exonucleolytic catabolism of deadenylated mRNA
CHLRE_16g695100v5, CHLRE_16g679200v5, CHLRE_15g635200v5, CHLRE_15g637761v5, CHLRE_14g618450v5, CHLRE_14g627800v5, CHLRE_13g580050v5, CHLRE_12g489800v5, CHLRE_12g540500v5, CHLRE_11g467758v5, CHLRE_11g476950v5, CHLRE_10g439000v5, CHLRE_10g446250v5, CHLRE_10g454025v5, CHLRE_09g400150v5, CHLRE_07g325762v5, CHLRE_07g337050v5, CHLRE_06g256050v5, CHLRE_06g256100v5, CHLRE_06g259550v5, CHLRE_06g263300v5, CHLRE_06g263602v5, CHLRE_06g297900v5, CHLRE_02g074650v5, CHLRE_02g094250v5, PEX19, CHLRE_01g001350v5, CHLRE_01g011600v5, CHLRE_01g022000v5, CHLRE_01g023400v5, PEX5, A8J163_CHLRE, UBC9, PEX7 -> Microbody membrane, and acyl-CoA binding
CHLRE_16g673700v5, CHLRE_13g580900v5, CHLRE_12g497900v5, CHLRE_12g549700v5, CHLRE_09g398104v5, CHLRE_03g151900v5, CHLRE_03g159900v5, CHLRE_02g088050v5, CHLRE_02g146000v5, CHLRE_01g031750v5, CHLRE_01g042900v5, BLP1, RPS6, RPS14, RPS7, LZY1B -> Mixed, incl. Preribosome, small subunit precursor, and rRNA (guanine-N7)-methylation
CHLRE_16g673700v5, CHLRE_13g580900v5, CHLRE_12g549700v5, CHLRE_03g159900v5, CHLRE_02g088050v5, CHLRE_02g146000v5, CHLRE_01g031750v5, BLP1, RPS6, RPS14, RPS7 -> Mixed, incl. Preribosome, small subunit precursor, and RIO kinase
CHLRE_16g679200v5, CHLRE_15g635200v5, CHLRE_15g637761v5, CHLRE_14g618450v5, CHLRE_13g580050v5, CHLRE_12g489800v5, CHLRE_12g540500v5, CHLRE_11g467758v5, CHLRE_11g476950v5, CHLRE_10g439000v5, CHLRE_10g446250v5, CHLRE_10g454025v5, CHLRE_09g400150v5, CHLRE_07g325762v5, CHLRE_07g337050v5, CHLRE_06g256050v5, CHLRE_06g256100v5, CHLRE_06g259550v5, CHLRE_06g263300v5, CHLRE_06g263602v5, CHLRE_02g074650v5, CHLRE_02g094250v5, PEX19, CHLRE_01g001350v5, CHLRE_01g011600v5, CHLRE_01g022000v5, CHLRE_01g023400v5, PEX5, PEX7 -> Class I peroxisomal membrane protein import, and Peroxisomal transport
CHLRE_16g673700v5, CHLRE_03g159900v5, CHLRE_02g146000v5, BLP1, RPS7 -> Preribosome, small subunit precursor
CHLRE_50g761447v5, CHLRE_17g710100v5, CHLRE_17g718650v5, CHLRE_17g734900v5, CHLRE_17g747347v5, CHLRE_16g647550v5, CHLRE_16g659600v5, CHLRE_16g661900v5, CHLRE_16g662000v5, CHLRE_16g683793v5, CHLRE_15g640652v5, CHLRE_14g630811v5, CHLRE_13g577800v5, CHLRE_13g606200v5, CHLRE_12g513700v5, CHLRE_12g528950v5, CHLRE_12g529500v5, CHLRE_12g533050v5, CHLRE_11g476450v5, CHLRE_10g417950v5, CHLRE_10g420900v5, CHLRE_10g433650v5, CHLRE_10g450879v5, NGB1, CHLRE_10g459600v5, CHLRE_09g391652v5, CHLRE_08g384355v5, CHLRE_07g314900v5, CHLRE_07g340050v5, CHLRE_07g348250v5, CHLRE_06g261700v5, CHLRE_06g273413v5, CHLRE_06g277050v5, CHLRE_06g278264v5, CHLRE_06g282600v5, CHLRE_06g302650v5, CHLRE_04g218850v5, CHLRE_03g183500v5, CHLRE_03g205800v5, CHLRE_02g082300v5, CHLRE_02g095400v5, CHLRE_02g095850v5, CHLRE_02g104650v5, CHLRE_01g000900v5, CHLRE_01g019200v5, CHLRE_01g020950v5, A8I645_CHLRE, LCI30, A8IU94_CHLRE, A8IW57_CHLRE, A8IWU0_CHLRE, A8J0V5_CHLRE, A8J450_CHLRE, A8J593_CHLRE, A8J6Q5_CHLRE, A8JAW4_CHLRE, A8JH29_CHLRE -> Ribosomal large subunit biogenesis, and 16S rRNA methyltransferase RsmB/F
CHLRE_50g761447v5, CHLRE_17g710100v5, CHLRE_17g718650v5, CHLRE_17g734900v5, CHLRE_17g747347v5, CHLRE_16g659600v5, CHLRE_16g661900v5, CHLRE_16g662000v5, CHLRE_16g683793v5, CHLRE_14g630811v5, CHLRE_12g528950v5, CHLRE_12g529500v5, CHLRE_12g533050v5, CHLRE_11g476450v5, CHLRE_10g417950v5, CHLRE_10g420900v5, CHLRE_10g450879v5, NGB1, CHLRE_10g459600v5, CHLRE_09g391652v5, CHLRE_08g384355v5, CHLRE_07g314900v5, CHLRE_07g340050v5, CHLRE_07g348250v5, CHLRE_06g261700v5, CHLRE_06g273413v5, CHLRE_06g277050v5, CHLRE_06g278264v5, CHLRE_06g282600v5, CHLRE_06g302650v5, CHLRE_04g218850v5, CHLRE_03g183500v5, CHLRE_03g205800v5, CHLRE_02g082300v5, CHLRE_02g095400v5, CHLRE_02g095850v5, CHLRE_02g104650v5, CHLRE_01g000900v5, CHLRE_01g019200v5, CHLRE_01g020950v5, A8I645_CHLRE, LCI30, A8IU94_CHLRE, A8IW57_CHLRE, A8IWU0_CHLRE, A8J0V5_CHLRE, A8J450_CHLRE, A8J593_CHLRE, A8J6Q5_CHLRE, A8JAW4_CHLRE, A8JH29_CHLRE -> Ribosomal large subunit biogenesis, and GTP-binding protein, orthogonal bundle domain superfamily
CHLRE_17g710100v5, CHLRE_17g718650v5, CHLRE_17g734900v5, CHLRE_17g747347v5, CHLRE_16g659600v5, CHLRE_16g661900v5, CHLRE_16g662000v5, CHLRE_16g683793v5, CHLRE_14g630811v5, CHLRE_12g528950v5, CHLRE_12g529500v5, CHLRE_12g533050v5, CHLRE_10g417950v5, CHLRE_10g420900v5, CHLRE_10g450879v5, NGB1, CHLRE_10g459600v5, CHLRE_09g391652v5, CHLRE_08g384355v5, CHLRE_07g314900v5, CHLRE_07g340050v5, CHLRE_07g348250v5, CHLRE_06g261700v5, CHLRE_06g273413v5, CHLRE_06g277050v5, CHLRE_06g278264v5, CHLRE_06g302650v5, CHLRE_04g218850v5, CHLRE_02g082300v5, CHLRE_02g095400v5, CHLRE_02g095850v5, CHLRE_02g104650v5, CHLRE_01g000900v5, CHLRE_01g019200v5, CHLRE_01g020950v5, A8I645_CHLRE, LCI30, A8IU94_CHLRE, A8IW57_CHLRE, A8IWU0_CHLRE, A8J0V5_CHLRE, A8J450_CHLRE, A8J593_CHLRE, A8J6Q5_CHLRE, A8JAW4_CHLRE, A8JH29_CHLRE -> Ribosomal large subunit biogenesis, and GTP-binding protein, orthogonal bundle domain superfamily
CHLRE_16g679200v5, CHLRE_15g635200v5, CHLRE_15g637761v5, CHLRE_14g618450v5, CHLRE_13g580050v5, CHLRE_12g489800v5, CHLRE_12g540500v5, CHLRE_11g467758v5, CHLRE_11g476950v5, CHLRE_10g439000v5, CHLRE_10g446250v5, CHLRE_10g454025v5, CHLRE_07g337050v5, CHLRE_06g256100v5, CHLRE_06g259550v5, CHLRE_06g263300v5, CHLRE_06g263602v5, CHLRE_02g074650v5, CHLRE_02g094250v5, PEX19, CHLRE_01g011600v5, PEX5, PEX7 -> Class I peroxisomal membrane protein import, and Protein import into peroxisome matrix
CHLRE_17g710100v5, CHLRE_17g718650v5, CHLRE_17g734900v5, CHLRE_17g747347v5, CHLRE_16g659600v5, CHLRE_16g683793v5, CHLRE_14g630811v5, CHLRE_12g528950v5, CHLRE_12g529500v5, CHLRE_12g533050v5, CHLRE_10g417950v5, CHLRE_10g420900v5, CHLRE_10g450879v5, NGB1, CHLRE_10g459600v5, CHLRE_09g391652v5, CHLRE_08g384355v5, CHLRE_07g340050v5, CHLRE_07g348250v5, CHLRE_06g261700v5, CHLRE_06g277050v5, CHLRE_06g278264v5, CHLRE_06g302650v5, CHLRE_04g218850v5, CHLRE_02g082300v5, CHLRE_02g095400v5, CHLRE_02g095850v5, CHLRE_02g104650v5, CHLRE_01g019200v5, CHLRE_01g020950v5, A8I645_CHLRE, LCI30, A8IU94_CHLRE, A8IW57_CHLRE, A8IWU0_CHLRE, A8J0V5_CHLRE, A8J450_CHLRE, A8J593_CHLRE, A8J6Q5_CHLRE, A8JAW4_CHLRE, A8JH29_CHLRE -> Preribosome, large subunit precursor, and Ribosomal large subunit biogenesis
CHLRE_17g710100v5, CHLRE_17g718650v5, CHLRE_17g734900v5, CHLRE_17g747347v5, CHLRE_16g659600v5, CHLRE_16g683793v5, CHLRE_12g528950v5, CHLRE_12g529500v5, CHLRE_12g533050v5, CHLRE_10g417950v5, CHLRE_10g450879v5, NGB1, CHLRE_10g459600v5, CHLRE_09g391652v5, CHLRE_08g384355v5, CHLRE_07g340050v5, CHLRE_07g348250v5, CHLRE_06g261700v5, CHLRE_06g277050v5, CHLRE_04g218850v5, CHLRE_02g082300v5, CHLRE_02g095400v5, CHLRE_02g095850v5, CHLRE_01g019200v5, CHLRE_01g020950v5, A8I645_CHLRE, LCI30, A8IU94_CHLRE, A8IW57_CHLRE, A8IWU0_CHLRE, A8J0V5_CHLRE, A8J450_CHLRE, A8J593_CHLRE, A8J6Q5_CHLRE, A8JAW4_CHLRE, A8JH29_CHLRE -> Preribosome, large subunit precursor, and Ribosomal large subunit biogenesis
CHLRE_17g710100v5, CHLRE_17g718650v5, CHLRE_16g659600v5, CHLRE_16g683793v5, CHLRE_12g528950v5, CHLRE_12g529500v5, CHLRE_12g533050v5, CHLRE_10g417950v5, CHLRE_10g459600v5, CHLRE_09g391652v5, CHLRE_08g384355v5, CHLRE_06g261700v5, CHLRE_04g218850v5, CHLRE_02g095400v5, CHLRE_01g019200v5, CHLRE_01g020950v5, A8IU94_CHLRE, A8IWU0_CHLRE, A8J0V5_CHLRE, A8J450_CHLRE, A8J593_CHLRE, A8J6Q5_CHLRE -> Preribosome, large subunit precursor, and CBF/Mak21 family
CHLRE_17g710100v5, CHLRE_17g718650v5, CHLRE_16g659600v5, CHLRE_16g683793v5, CHLRE_10g417950v5, CHLRE_10g459600v5, CHLRE_09g391652v5, CHLRE_08g384355v5, CHLRE_06g261700v5, CHLRE_04g218850v5, CHLRE_02g095400v5, CHLRE_01g019200v5, A8IU94_CHLRE, A8J0V5_CHLRE, A8J450_CHLRE, A8J593_CHLRE, A8J6Q5_CHLRE -> Preribosome, large subunit precursor, and CBF/Mak21 family
CHLRE_17g710100v5, CHLRE_17g718650v5, CHLRE_16g683793v5, CHLRE_10g417950v5, CHLRE_06g261700v5, CHLRE_04g218850v5, CHLRE_02g095400v5, CHLRE_01g019200v5, A8IU94_CHLRE, A8J0V5_CHLRE, A8J450_CHLRE, A8J593_CHLRE -> Preribosome, large subunit precursor
CHLRE_06g261700v5, CHLRE_02g095400v5, A8IU94_CHLRE, A8J450_CHLRE, A8J593_CHLRE -> Mixed, incl. 60S ribosomal protein L10P, insertion domain, and Brix domain
CHLRE_16g679200v5, CHLRE_15g635200v5, CHLRE_15g637761v5, CHLRE_14g618450v5, CHLRE_12g489800v5, CHLRE_12g540500v5, CHLRE_11g467758v5, CHLRE_11g476950v5, CHLRE_10g439000v5, CHLRE_10g446250v5, CHLRE_10g454025v5, CHLRE_07g337050v5, CHLRE_06g263300v5, CHLRE_06g263602v5, CHLRE_02g094250v5, PEX19, PEX5, PEX7 -> Microbody membrane
CHLRE_16g679200v5, CHLRE_10g446250v5, CHLRE_10g454025v5, PEX5, PEX7 -> Protein import into peroxisome matrix
CHLRE_17g734900v5, CHLRE_17g747347v5, NGB1, CHLRE_07g340050v5, CHLRE_07g348250v5, CHLRE_06g277050v5, LCI30, A8IW57_CHLRE, A8JAW4_CHLRE, A8JH29_CHLRE -> Mixed, incl. GTP-binding protein, orthogonal bundle domain superfamily, and Ribosomal protein S8e
NGB1, CHLRE_07g340050v5, LCI30, A8IW57_CHLRE, A8JH29_CHLRE -> Mixed, incl. Ribosomal protein S8e, and Ribosomal protein L24e-related
CHLRE_16g685200v5, CHLRE_12g513701v5, CHLRE_12g526383v5, CHLRE_12g526850v5, CHLRE_07g319750v5, CHLRE_05g238900v5, CHLRE_03g188550v5, CHLRE_02g074300v5, CHLRE_01g022350v5, A8IAJ4_CHLRE, PUF4 -> Mixed, incl. RNA helicase, DEAD-box type, Q motif, and Endonucleolytic cleavage in 5-ETS of tricistronic rRNA transcript (SSU-rRNA, 5.8S rRNA, LSU-rRNA)
CHLRE_12g526850v5, CHLRE_05g238900v5, CHLRE_03g188550v5, CHLRE_01g022350v5, A8IAJ4_CHLRE -> Domain of unknown function DUF4217, and ATP-dependent RNA helicase DEAD-box, conserved site
CHLRE_11g480800v5, CHLRE_10g441450v5, CHLRE_09g415200v5, CHLRE_06g264500v5, CHLRE_03g156150v5, A8I029_CHLRE -> Mixed, incl. Endonucleolytic cleavage in ITS1 to separate SSU-rRNA from 5.8S rRNA and LSU-rRNA from tricistronic rRNA transcript (SSU-rRNA, 5.8S rRNA, LSU-rRNA), and NUC153 domain
CHLRE_12g540200v5, CHLRE_10g436650v5, CHLRE_03g213649v5, CHLRE_01g033832v5, A8JBY3_CHLRE -> Mixed, incl. Cellular defense response, and Ribulose bisphosphate carboxylase complex assembly
